Organism: Kitasatospora griseola. Proteins placed by automatic annotation (unreviewed entries).

Sub-pathway: D-ribose 5-phosphate from beta-D-ribopyranose
Step 2 of 2: ribokinase (EC 2.7.1.15). Genes: rbsK (TR51_06240, A0A0D0PX48)
  D-ribose + ATP = D-ribose 5-phosphate + ADP + H(+) [RHEA:13697]

Pathway: D-ribose degradation (carbohydrate metabolism) in Kitasatospora griseola.
